# Vesicle trafficking > post-Golgi trafficking > target membrane fusion > membrane fusion complexes > Qbc-type SNARE components > SNAP25-group component

Organism: Fragaria vesca
Source: MapMan bin assignment (PLAZA 5.0)

Genes assigned to this bin (2):
- FvH4_4g30390
- FvH4_5g14310

Identifier: 22.3.5.1.3.1
Parent bin: Vesicle trafficking > post-Golgi trafficking > target membrane fusion > membrane fusion complexes > Qbc-type SNARE components
